Organism: Leuconostoc kimchii IMSNU 11154, genome GCF_000092505.1 (Bacilli); 6 of 11 orthologous groups of one pathway present.

- IlvB, Acetolactate synthase large subunit (COG0028; EC 2.2.1.6): LKI_RS01070 (WP_013102272.1, 606 aa), LKI_RS08315 (WP_013103696.1, 561 aa)
- LeuA, Isopropylmalate synthase (COG0119; EC 2.3.3.13): LKI_RS07515 (WP_013103537.1, 390 aa)
- LeuC, 3-isopropylmalate dehydratase large subunit (COG0065; EC 4.2.1.33): LKI_RS07530 (WP_013103540.1, 458 aa)
- LeuD, 3-isopropylmalate dehydratase small subunit (COG0066; EC 4.2.1.33): LKI_RS07535 (WP_013103541.1, 194 aa)
- IlvE, Branched-chain amino acid aminotransferase (COG0115; EC 2.6.1.42): LKI_RS09835 (WP_013103999.1, 346 aa)
- AspB, Alanine aminotransferase (COG0436; EC 2.6.1.2): LKI_RS00770 (WP_013102208.1, 390 aa), LKI_RS01795 (WP_013102424.1, 393 aa), LKI_RS03315 (WP_013102735.1, 396 aa), LKI_RS05040 (WP_013103095.1, 398 aa), LKI_RS09615 (WP_013103957.1, 393 aa)
Not found in this genome: IlvA (COG1171), IlvH (COG0440), IlvC (COG0059), IlvD (COG0129), TyrB (COG1448)

Pathway or system: Isoleucine, leucine, valine biosynthesis.
